androgen signaling pathway
Chlorocebus sabaeus, Rat Genome Database Pathway Ontology annotations

Androgens are C19 steroids that constitutes the male sex hormones. They are also the precursors of female sex hormones, the estrogens. Testosterone and its more potent metabolite, dihydrotestosterone bind to androgen receptors to then translocate to the nucleus and activate the transcription of target genes. Many regulators, both activators and repressors, have been identified. Upregulation of receptor activity has been implicated in prostate cancer.

Identifier: PW:0000564
Parent terms: is a sex steroids signaling pathway; is a transcription factor mediated signaling pathway; is a transcription pathway via transcription factor mediated signaling
Child terms with annotated genes: altered androgen signaling pathway (3)
Evidence codes: ISO sequence orthology

Genes annotated directly (17):
- NCOA3 (nuclear receptor coactivator 3): ISO PMID:17163421
- DNAJA2 (DnaJ heat shock protein family (Hsp40) member A2): ISO PMID:16356826
- NCOA2 (nuclear receptor coactivator 2): ISO PMID:17163421
- HSP90AA1 (heat shock protein 90 alpha family class A member 1): ISO PMID:16356826
- NCOR2 (nuclear receptor corepressor 2): ISO PMID:17163421
- NCOR1 (nuclear receptor corepressor 1): ISO PMID:17163421
- ST13 (ST13 Hsp70 interacting protein): ISO PMID:16356826
- PRMT1 (protein arginine methyltransferase 1): ISO PMID:17163421
- AR (androgen receptor): ISO PMID:16356826
- STIP1 (stress induced phosphoprotein 1): ISO PMID:16356826
- CARM1 (coactivator associated arginine methyltransferase 1): ISO PMID:17163421
- PIAS2 (protein inhibitor of activated STAT 2): ISO PMID:9920921
- CREBBP (CREB binding lysine acetyltransferase): ISO PMID:17163421
- NCOA1 (nuclear receptor coactivator 1): ISO PMID:17163421
- EP300 (EP300 lysine acetyltransferase): ISO PMID:17163421
- HSPA8 (heat shock protein family A (Hsp70) member 8): ISO PMID:16356826
- HSP90AB1 (heat shock protein 90 alpha family class B member 1): ISO PMID:16356826
